Pantothenate kinase 1 (PaNtothenate Kinase, pnk-1, UniProt Q86NC9)

Organism: Caenorhabditis elegans
Copies in the complex: 2

Reactions catalysed:
Pantothenic acid + Adenosine triphosphate => D-4'-Phosphopantothenate + Adenosine diphosphate
Pantetheine + Adenosine triphosphate => Pantetheine 4'-phosphate + Adenosine diphosphate
Adenosine triphosphate + D-Pantothenoyl-L-cysteine => Adenosine diphosphate + 4'-Phosphopantothenoylcysteine